Phenylacetate degradation in Deinobacterium chartae

Class: Aromatic compound metabolism. Proteins placed by automatic annotation (unreviewed entries).

Member: phenylacetate--CoA ligase (EC 6.2.1.30). Genes: HNR42_001627 (A0A841I2C4)
  2-phenylacetate + ATP + CoA = phenylacetyl-CoA + AMP + diphosphate [RHEA:20956]
